Organism: Cyclonatronum proteinivorum. Proteins placed by automatic annotation (unreviewed entries).

Sub-pathway: S-adenosylmethioninamine from S-adenosyl-L-methionine
Step 1 of 1: adenosylmethionine decarboxylase (EC 4.1.1.50). Genes: speH (CYPRO_2037, A0A345ULD5)
  S-adenosyl-L-methionine + H(+) = S-adenosyl 3-(methylsulfanyl)propylamine + CO2 [RHEA:15981]

Pathway: S-adenosylmethioninamine biosynthesis (amine and polyamine biosynthesis) in Cyclonatronum proteinivorum.
